L-threonine biosynthesis in Cryptosporangium phraense

Class: Amino-acid biosynthesis. Proteins placed by automatic annotation (unreviewed entries).

Sub-pathway: L-threonine from L-aspartate
Step 1 of 5: aspartate kinase (EC 2.7.2.4). Genes: FL583_17210 (A0A545AR69)
  L-aspartate + ATP = 4-phospho-L-aspartate + ADP [RHEA:23776]
Step 2 of 5: aspartate-semialdehyde dehydrogenase (EC 1.2.1.11). Genes: asd (FL583_17215, A0A545AR19)
  L-aspartate 4-semialdehyde + phosphate + NADP(+) = 4-phospho-L-aspartate + NADPH + H(+) [RHEA:24284]
Step 3 of 5: homoserine dehydrogenase (EC 1.1.1.3). Genes: FL583_14335 (A0A545AS30)
  L-homoserine + NAD(+) = L-aspartate 4-semialdehyde + NADH + H(+) [RHEA:15757]
  L-homoserine + NADP(+) = L-aspartate 4-semialdehyde + NADPH + H(+) [RHEA:15761]
Step 4 of 5: homoserine kinase (EC 2.7.1.39). Genes: thrB (FL583_14345, A0A545ASQ4)
  L-homoserine + ATP = O-phospho-L-homoserine + ADP + H(+) [RHEA:13985]
Step 5 of 5: threonine synthase (EC 4.2.3.1). Genes: FL583_14340 (A0A545AUV0)
  O-phospho-L-homoserine + H2O = L-threonine + phosphate [RHEA:10840]
